# Amino acid metabolism > degradation > branched-chain amino acid > isovaleryl-CoA-dehydrogenase (IVDH)

Organism: Ceratophyllum demersum
Source: MapMan bin assignment (PLAZA 5.0)

Genes assigned to this bin (1):
- CDE09G0354

Identifier: 4.2.7.3
Parent bin: Amino acid metabolism > degradation > branched-chain amino acid
